A KEGG organism pathway
Organism: Candidatus Nitrospira allomarina (Prokaryotes > Bacteria > Nitrospirota > Nitrospira)
Projected from a reference pathway through KEGG orthologs, so not all of it need apply to this organism.

## Interactions and regulation (reference wiring, genes placed by orthology)
* Orthophosphate is linked to PP769_11185 [phoR] (relation type not given).
* PP769_11185 [phoR] activates PP769_11180 [phoB] by phosphorylation.
* csrA induces expression of PP769_12490 [barA].
* CO is linked to PP769_10745 [devS] (relation type not given).
* PP769_10745 [devS] activates PP769_10750 [devR] by phosphorylation.
* Nitric oxide is linked to PP769_10745 [devS] (relation type not given).
* Nitrogen is linked to PP769_15480 [ntrY] (relation type not given).
* PP769_15480 [ntrY] activates PP769_15475 [ntrX] by phosphorylation.
* PP769_15475 [ntrX] induces expression of PP769_02195 [nifA]/PP769_11110 [nifA].
* PP769_05655 [atoC]/PP769_05680 [atoC]/PP769_13350 [atoC] induces expression of PP769_13795 [ACAT]/PP769_13820 [ACAT].
* rpoN induces expression of PP769_06170 [pilA].
* The complex of PP769_12430 [cheA]/PP769_12510 [cheA] + PP769_12415 [mcp] group (PP769_12415 [mcp], PP769_12440 [mcp], PP769_12445 [mcp], PP769_12520 [mcp], PP769_12525 [mcp]) + PP769_12435 [cheW]/PP769_12535 [cheW] activates PP769_03095 [cheY] group (PP769_03095 [cheY], PP769_03185 [cheY], PP769_03535 [cheY], PP769_05550 [cheY], PP769_09640 [cheY], PP769_11755 [cheY], PP769_12420 [cheY], PP769_12500 [cheY], PP769_13330 [cheY], PP769_16840 [cheY]), PP769_11845 [cheB]/PP769_12470 [cheB]/PP769_11840 [cheBR] and PP769_12515 [cheV] by phosphorylation.
* PP769_11845 [cheB]/PP769_12470 [cheB]/PP769_11840 [cheBR] inhibits PP769_12415 [mcp] group by demethylation.
* PP769_12460 [cheR]/PP769_12475 [cheR]/PP769_11840 [cheBR] activates PP769_12415 [mcp] group by methylation.

## Genes
* PP769_11185: ATP-binding protein [K07636; EC 2.7.13.3]
* PP769_11180: response regulator [K07657]
* PP769_05395: alkaline phosphatase [K01113; EC 3.1.3.1]
* family: protein [K01113; EC 3.1.3.1]
* [EC:3.1.3.1]
* PP769_11195: phosphate ABC transporter substrate-binding protein [K02040]
* PP769_12015: phosphate ABC transporter substrate-binding protein [K02040]
* PP769_12025: phosphate ABC transporter substrate-binding protein [K02040]
* PP769_14160: substrate-binding domain-containing protein [K02040]
* PP769_05950: DegQ family serine endoprotease [K04771; EC 3.4.21.107]
* PP769_13145: Do family serine endopeptidase [K04771; EC 3.4.21.107]
* PP769_13165: DegQ family serine endoprotease [K04771; EC 3.4.21.107]
* PP769_15090: Do family serine endopeptidase [K04771; EC 3.4.21.107]
* PP769_16885: S1C family serine protease [K04771; EC 3.4.21.107]
* PP769_16745: TolC family protein [K07796]
* PP769_16750: efflux RND transporter periplasmic adaptor subunit [K07798]
* PP769_16755: CusA/CzcA family heavy metal efflux RND transporter [K07787]
* PP769_12725: flagellin [K02406]
* PP769_12395: FliA/WhiG family RNA polymerase sigma factor [K02405]
* PP769_15810: FliA/WhiG family RNA polymerase sigma factor [K02405]
* PP769_12540: flagellar motor protein [K02556]
* PP769_05570: response regulator transcription factor [K07667]
* dnaA (PP769_04375): chromosomal replication initiator protein DnaA [K02313]
* PP769_10955: response regulator [K10697]
* PP769_09170: NAD-dependent malic enzyme [K00027; EC 1.1.1.38]
* PP769_01415: molybdopterin-dependent oxidoreductase [K00370; EC 1.7.5.1, 1.7.99.-]
* PP769_01460: molybdopterin-dependent oxidoreductase [K00370; EC 1.7.5.1, 1.7.99.-]
* PP769_03265: molybdopterin-dependent oxidoreductase [K00370; EC 1.7.5.1, 1.7.99.-]
* PP769_01405: nitrate oxidoreductase subunit beta [K00371; EC 1.7.5.1, 1.7.99.-]
* PP769_01450: nitrate oxidoreductase subunit beta [K00371; EC 1.7.5.1, 1.7.99.-]
* PP769_03260: nitrate oxidoreductase subunit beta [K00371; EC 1.7.5.1, 1.7.99.-]
* PP769_12490: ATP-binding protein [K07678; EC 2.7.13.3]
* csrA (PP769_12615): carbon storage regulator CsrA [K03563]
* PP769_10610: histidine kinase [K07777; EC 2.7.13.3]
* PP769_10745: sensor histidine kinase [K07682; EC 2.7.13.3]
* PP769_10750: response regulator transcription factor [K07695]
* PP769_08455: Flp family type IVb pilin [K02651]
* PP769_08460: Flp family type IVb pilin [K02651]
* PP769_13685: Flp family type IVb pilin [K02651]
* cpaB (PP769_08480): Flp pilus assembly protein CpaB [K02279]
* PP769_08485: type II and III secretion system protein family protein [K02280]
* PP769_08495: AAA family ATPase [K02282]
* PP769_08500: CpaF family protein [K02283; EC 7.4.2.8]
* PP769_08505: type II secretion system F family protein [K12510]
* PP769_08510: type II secretion system F family protein [K12511]
* glnD (PP769_07210): [protein-PII] uridylyltransferase [K00990; EC 2.7.7.59]
* glnA (PP769_15400): type I glutamate--ammonia ligase [K01915; EC 6.3.1.2]
* PP769_15480: ATP-binding protein [K13598; EC 2.7.13.3]
* PP769_15475: sigma-54 dependent transcriptional regulator [K13599]
* PP769_02195: sigma-54-dependent Fis family transcriptional regulator [K02584]
* PP769_11110: sigma 54-interacting transcriptional regulator [K02584]
* PP769_05655: sigma-54 dependent transcriptional regulator [K07714]
* PP769_05680: sigma-54 dependent transcriptional regulator [K07714]
* PP769_13350: sigma-54 dependent transcriptional regulator [K07714]
* PP769_13795: thiolase domain-containing protein [K00626; EC 2.3.1.9]
* PP769_13820: thiolase family protein [K00626; EC 2.3.1.9]
* rpoN (PP769_07160): RNA polymerase factor sigma-54 [K03092]
* PP769_06170: prepilin-type N-terminal cleavage/methylation domain-containing protein [K02650]
* PP769_18355: sigma-54 dependent transcriptional regulator [K07715]
* PP769_12460: protein-glutamate O-methyltransferase [K00575; EC 2.1.1.80]
* PP769_12475: protein-glutamate O-methyltransferase CheR [K00575; EC 2.1.1.80]
* PP769_11840: chemotaxis protein CheB [K13924; EC 2.1.1.80, 3.1.1.61]
* PP769_12415: methyl-accepting chemotaxis protein [K03406]
* PP769_12440: methyl-accepting chemotaxis protein [K03406]
* PP769_12445: methyl-accepting chemotaxis protein [K03406]
* PP769_12520: methyl-accepting chemotaxis protein [K03406]
* PP769_12525: methyl-accepting chemotaxis protein [K03406]
* PP769_12435: chemotaxis protein CheW [K03408]
* PP769_12535: chemotaxis protein CheW [K03408]
* PP769_12430: chemotaxis protein CheA [K03407; EC 2.7.13.3]
* PP769_12510: chemotaxis protein CheA [K03407; EC 2.7.13.3]
* PP769_03095: response regulator [K03413]
* PP769_03185: response regulator [K03413]
* PP769_03535: response regulator [K03413]
* PP769_05550: response regulator [K03413]
* PP769_09640: response regulator [K03413]
* PP769_11755: response regulator [K03413]
* PP769_12420: response regulator [K03413]
* PP769_12500: chemotaxis response regulator CheY [K03413]
* PP769_13330: response regulator [K03413]
* PP769_16840: response regulator [K03413]
* PP769_11845: chemotaxis protein CheB [K03412; EC 3.1.1.61, 3.5.1.44]
* PP769_12470: chemotaxis response regulator protein-glutamate methylesterase [K03412; EC 3.1.1.61, 3.5.1.44]
* PP769_12515: chemotaxis protein [K03415]
* PP769_08300: hypothetical protein [K11355]
* PP769_05270: response regulator [K11443]
* PP769_02235: Crp/Fnr family transcriptional regulator [K10914]
* PP769_06270: cytochrome bc complex cytochrome b subunit [K00412]
* PP769_13190: cytochrome ubiquinol oxidase subunit I [K00425; EC 7.1.1.7]
* PP769_19345: cytochrome ubiquinol oxidase subunit I [K00425; EC 7.1.1.7]
* cydB (PP769_13185): cytochrome d ubiquinol oxidase subunit II [K00426; EC 7.1.1.7]
* PP769_19350: cytochrome d ubiquinol oxidase subunit II [K00426; EC 7.1.1.7]
* PP769_00770: TolC family protein [K12340]
* PP769_01840: TolC family protein [K12340]
* PP769_11275: TolC family protein [K12340]
* PP769_18555: polysaccharide biosynthesis/export family protein [K01991]
* PP769_18560: polysaccharide biosynthesis/export family protein [K01991]
* PP769_19430: polysaccharide export protein [K01991]
* wecB (PP769_18800): UDP-N-acetylglucosamine 2-epimerase (non-hydrolyzing) [K01791; EC 5.1.3.14]
* wecB (PP769_19455): UDP-N-acetylglucosamine 2-epimerase (non-hydrolyzing) [K01791; EC 5.1.3.14]
* PP769_12480: STAS domain-containing protein [K20978]

This pathway is Two-component system - Candidatus Nitrospira allomarina.
KEGG pathway nall02020
Class: Environmental Information Processing > Signal transduction

Two-component signal transduction systems enable bacteria to sense, respond, and adapt to changes in their environment or in their intracellular state. Each two-component system consists of a sensor protein-histidine kinase (HK) and a response regulator (RR). In the prototypical two-component pathway, the sensor HK phosphorylates its own conserved His residue in response to a signal(s) in the environment. Subsequently, the phosphoryl group of HK is transferred onto a specific Asp residue on the RR. The activated RR can then effect changes in cellular physiology, often by regulating gene expression. Two-component pathways thus often enable cells to sense and respond to stimuli by inducing changes in transcription.
